# Spliceosome - Ahaetulla prasina (Asian vine snake)
KEGG pathway apri03040
Organism: Ahaetulla prasina (Asian vine snake) (Eukaryotes > Animals > Reptiles > Squamata)
The steps and any description are KEGG's general ones. This genome's genes are matched to them by orthology.
Class: Genetic Information Processing > Transcription

Genes
- 131186785: heat shock 70 kDa protein-like [K03283]
- 131186786: heat shock 70 kDa protein II-like [K03283]
- HSPA8 (131203904): heat shock cognate 71 kDa protein [K03283]
- 131204847: heat shock cognate 71 kDa protein-like [K03283]
- SNW1 (131187803): SNW domain-containing protein 1 [K06063]
- PPIE (131204748): peptidyl-prolyl cis-trans isomerase E isoform X1 [K09564; EC 5.2.1.8]
- PPIH (131187247): peptidyl-prolyl cis-trans isomerase H isoform X1 [K09567; EC 5.2.1.8]
- PRPF19 (131184130): pre-mRNA-processing factor 19 [K10599; EC 2.3.2.27]
- 131184138: LOW QUALITY PROTEIN: pre-mRNA-processing factor 19-like [K10599; EC 2.3.2.27]
- SNRPB (131195202): small nuclear ribonucleoprotein B and B' [K11086]
- SNRPD1 (131197513): small nuclear ribonucleoprotein D1 [K11087]
- SNRPD3 (131185618): small nuclear ribonucleoprotein D3 [K11088]
- SNRPA (131204400): U1 small nuclear ribonucleoprotein A [K11091]
- SNRPA1 (131184789): U2 small nuclear ribonucleoprotein A' [K11092]
- SNRNP70 (131197021): U1 small nuclear ribonucleoprotein 70kDa [K11093]
- SNRPB2 (131197639): U2 small nuclear ribonucleoprotein B'' [K11094]
- SNRPC (131195553): U1 small nuclear ribonucleoprotein C [K11095]
- 131193246: small nuclear ribonucleoprotein D2 [K11096]
- SNRPD2 (131204409): small nuclear ribonucleoprotein D2 [K11096]
- SNRPF (131202438): small nuclear ribonucleoprotein F [K11098]
- SNRPG (131204064): small nuclear ribonucleoprotein G [K11099]
- SART1 (131186390): U4/U6.U5 tri-snRNP-associated protein 1 [K11984]
- LSM2 (131192993): U6 snRNA-associated Sm-like protein LSm2 [K12621]
- LSM3 (131192949): U6 snRNA-associated Sm-like protein LSm3 [K12622]
- LSM4 (131188194): U6 snRNA-associated Sm-like protein LSm4 [K12623]
- LSM5 (131197788): U6 snRNA-associated Sm-like protein LSm5 [K12624]
- LSM6 (131203221): U6 snRNA-associated Sm-like protein LSm6 [K12625]
- LSM7 (131188470): U6 snRNA-associated Sm-like protein LSm7 [K12626]
- LSM8 (131202388): U6 snRNA-associated Sm-like protein LSm8 [K12627]
- PRPF4 (131186137): U4/U6 small nuclear ribonucleoprotein PRP4 [K12662]
- PPIL1 (131195535): peptidyl-prolyl cis-trans isomerase-like 1 isoform X1 [K12733; EC 5.2.1.8]
- HNRNPA1 (131193673): heterogeneous nuclear ribonucleoprotein A1/A3 [K12741]
- HNRNPA3 (131201707): heterogeneous nuclear ribonucleoprotein A1/A3 [K12741]
- DDX46 (131189719): probable ATP-dependent RNA helicase DDX46 [K12811; EC 5.6.2.7]
- DDX39B (131191742): spliceosome RNA helicase DDX39B [K12812; EC 5.6.2.7]
- DHX16 (131191506): pre-mRNA-splicing factor ATP-dependent RNA helicase DHX16 isoform X1 [K12813; EC 5.6.2.6]
- DHX38 (131184002): pre-mRNA-splicing factor ATP-dependent RNA helicase PRP16 isoform X1 [K12815; EC 5.6.2.6]
- CDC40 (131193647): pre-mRNA-processing factor 17 [K12816]
- PRPF18 (131202725): pre-mRNA-splicing factor 18 [K12817]
- DHX8 (131196597): ATP-dependent RNA helicase DHX8 isoform X1 [K12818; EC 5.6.2.6]
- SLU7 (131191830): pre-mRNA-processing factor SLU7 [K12819]
- DHX15 (131202939): ATP-dependent RNA helicase DHX15 [K12820; EC 5.6.2.6]
- PRPF40B (131189697): pre-mRNA-processing factor 40 [K12821]
- PRPF40A (131202961): pre-mRNA-processing factor 40 [K12821]
- RBM25 (131187553): RNA-binding protein 25 [K12822]
- DDX5 (131192274): probable ATP-dependent RNA helicase DDX5 isoform X1 [K12823; EC 5.6.2.7]
- TCERG1 (131190896): transcription elongation regulator 1 [K12824]
- SF3A1 (131185716): splicing factor 3A subunit 1 [K12825]
- SF3A2 (131188264): splicing factor 3A subunit 2 [K12826]
- SF3A3 (131204327): splicing factor 3A subunit 3 [K12827]
- SF3B1 (131200744): splicing factor 3B subunit 1 isoform X1 [K12828]
- SF3B2 (131186716): splicing factor 3B subunit 2 [K12829]
- SF3B3 (131184037): splicing factor 3B subunit 3 isoform X1 [K12830]
- SF3B4 (131186867): splicing factor 3B subunit 4 [K12831]
- SF3B5 (131191826): splicing factor 3B subunit 5 [K12832]
- SF3B6 (131196676): pre-mRNA branch site protein p14 [K12833]
- PHF5A (131201645): PHD finger-like domain-containing protein 5A [K12834]
- DDX42 (131196772): ATP-dependent RNA helicase DDX42 isoform X1 [K12835; EC 5.6.2.7]
- U2AF1 (131199861): splicing factor U2AF 35 kDa subunit [K12836]
- U2AF2 (131196555): splicing factor U2AF 65 kDa subunit [K12837]
- PUF60 (131196354): poly(U)-binding-splicing factor PUF60 [K12838]
- SMNDC1 (131200442): survival of motor neuron-related-splicing factor 30 [K12839]
- RBM17 (131202161): splicing factor 45 [K12840]
- CHERP (131188154): calcium homeostasis endoplasmic reticulum protein [K12841]
- U2SURP (131200534): U2-associated protein SR140 [K12842]
- PRPF3 (131186622): U4/U6 small nuclear ribonucleoprotein PRP3 [K12843]
- PRPF31 (131197146): U4/U6 small nuclear ribonucleoprotein PRP31 [K12844]
- SNU13 (131201639): U4/U6 small nuclear ribonucleoprotein SNU13 [K12845]
- SNRNP27 (131204063): U4/U6.U5 tri-snRNP-associated protein 3 [K12846]
- USP39 (131203724): U4/U6.U5 tri-snRNP-associated protein 2 [K12847]
- ZMAT2 (131196432): U4/U6.U5 tri-snRNP component SNU23 [K12848]
- PRPF38A (131196425): pre-mRNA-splicing factor 38A [K12849]
- PRPF38B (131195130): pre-mRNA-splicing factor 38B [K12850]
- EFTUD2 (131197338): 116 kDa U5 small nuclear ribonucleoprotein component [K12852]
- SNRNP200 (131203654): U5 small nuclear ribonucleoprotein 200 kDa helicase isoform X1 [K12854; EC 5.6.2.6]
- PRPF6 (131194029): pre-mRNA-processing factor 6 [K12855]
- PRPF8 (131188560): pre-mRNA-processing factor 8 [K12856]
- SNRNP40 (131204253): Prp8 binding protein [K12857]
- DDX23 (131191461): probable ATP-dependent RNA helicase DDX23 [K12858; EC 5.6.2.7]
- TXNL4A (131196256): U5 snRNP protein, DIM1 family [K12859]
- CDC5L (131198528): cell division cycle 5-like protein [K12860]
- BCAS2 (131194326): pre-mRNA-splicing factor SPF27 [K12861]
- PLRG1 (131203504): pleiotropic regulator 1 [K12862]
- CWC15 (131199397): protein CWC15 [K12863]
- CTNNBL1 (131194383): beta-catenin-like protein 1 [K12864]
- PQBP1 (131190204): polyglutamine-binding protein 1 [K12865]
- WBP11 (131202102): WW domain-binding protein 11 [K12866]
- XAB2 (131191874): pre-mRNA-splicing factor SYF1 [K12867]
- SYF2 (131204855): pre-mRNA-splicing factor SYF2 [K12868]
- CRNKL1 (131195987): crooked neck-like protein 1 isoform X1 [K12869]
- ISY1 (131192548): pre-mRNA-splicing factor ISY1 [K12870]
- CCDC12 (131196756): coiled-coil domain-containing protein 12 [K12871]
- RBM22 (131191501): pre-mRNA-splicing factor RBM22/SLT11 [K12872]
- BUD31 (131185372): bud site selection protein 31 [K12873]
- AQR (131187686): intron-binding protein aquarius [K12874]
- ACIN1 (131198817): apoptotic chromatin condensation inducer in the nucleus [K12875]
- RBM8A (131186469): RNA-binding protein 8A [K12876]
- MAGOH (131194314): protein mago nashi [K12877]
- THOC1 (131194486): THO complex subunit 1 [K12878]
- THOC2 (131204904): THO complex subunit 2 [K12879]
- THOC3 (131192431): THO complex subunit 3 [K12880]
- ALYREF (131190671): THO complex subunit 4 [K12881]
- NCBP2 (131183869): nuclear cap-binding protein subunit 2 [K12883]
- HNRNPC (131197240): heterogeneous nuclear ribonucleoprotein C1/C2 [K12884]
- RBMX (131183927): heterogeneous nuclear ribonucleoprotein G [K12885]
- HNRNPK (131189555): heterogeneous nuclear ribonucleoprotein K [K12886]
- 131191265: heterogeneous nuclear ribonucleoprotein K [K12886]
- HNRNPM (131188430): heterogeneous nuclear ribonucleoprotein M [K12887]
- HNRNPU (131189268): heterogeneous nuclear ribonucleoprotein U [K12888]
- SRSF1 (131188719): serine/arginine-rich splicing factor 1 isoform X1 [K12890]
- SRSF2 (131191907): serine/arginine-rich splicing factor 2 [K12891]
- SRSF3 (131194732): serine/arginine-rich splicing factor 3 [K12892]
- 131187526: serine/arginine-rich splicing factor 5-like [K12893]
- SRSF5 (131187535): serine/arginine-rich splicing factor 5 isoform X1 [K12893]
- SRSF6 (131195476): serine/arginine-rich splicing factor 6 [K12893]
- SRSF4 (131204489): serine/arginine-rich splicing factor 4 isoform X1 [K12893]
- SRSF7 (131189150): serine/arginine-rich splicing factor 7 isoform X1 [K12896]
- TRA2A (131196570): transformer-2 protein homolog alpha isoform X1 [K12897]
- TRA2B (131200457): transformer-2 protein homolog beta isoform X1 [K12897]
- SRSF10 (131204319): serine/arginine-rich splicing factor 10 isoform X1 [K12900]
- EIF4A3 (131189144): eukaryotic initiation factor 4A-III [K13025; EC 5.6.2.7]
- SF1 (131186520): splicing factor 1 [K13095]
- FUS (131197354): RNA-binding protein FUS [K13098]
- GPKOW (131189916): G patch domain and KOW motifs-containing protein [K13101]
- BUD13 (131203710): pre-mRNA-splicing factor CWC26 [K13106]
- RBMX2 (131205068): RNA-binding motif protein, X-linked 2 [K13107]
- SNIP1 (131204236): smad nuclear-interacting protein 1 [K13108]
- THOC5 (131185775): THO complex subunit 5 [K13174]
- THOC6 (131196935): THO complex subunit 6 [K13175]
- THOC7 (131193684): THO complex subunit 7 [K13176]
- 131186913: U2 spliceosomal RNA [K14277]
- 131203576: U2 spliceosomal RNA [K14277]
- 131185914: U5 spliceosomal RNA [K14279]
- 131189427: U5 spliceosomal RNA [K14279]
- CASC3 (131196823): protein CASC3 [K14323]
- SRSF9 (131185565): serine/arginine-rich splicing factor 9 isoform X1 [K21123]
- CWC25 (131196678): pre-mRNA-splicing factor CWC25 [K28450]
- YJU2 (131188238): splicing factor YJU2 [K28527]
